L-arginine biosynthesis in Novosphingobium taihuense

Class: Amino-acid biosynthesis. Proteins placed by automatic annotation (unreviewed entries).

Sub-pathway: N(2)-acetyl-L-ornithine from L-glutamate
Step 1 of 4: amino-acid N-acetyltransferase (EC 2.3.1.1); glutamate N-acetyltransferase (EC 2.3.1.35). Genes: argJ (GGR37_004139, A0A7W7AF07)
  L-glutamate + acetyl-CoA = N-acetyl-L-glutamate + CoA + H(+) [RHEA:24292]
  N(2)-acetyl-L-ornithine + L-glutamate = N-acetyl-L-glutamate + L-ornithine [RHEA:15349]
Step 2 of 4: acetylglutamate kinase (EC 2.7.2.8). Genes: argB (GGR37_002665, A0A7W7ACA1)
  N-acetyl-L-glutamate + ATP = N-acetyl-L-glutamyl 5-phosphate + ADP [RHEA:14629]
Step 3 of 4: N-acetyl-gamma-glutamyl-phosphate reductase (EC 1.2.1.38). Genes: argC (GGR37_003560, A0A7W7AFG3)
  N-acetyl-L-glutamate 5-semialdehyde + phosphate + NADP(+) = N-acetyl-L-glutamyl 5-phosphate + NADPH + H(+) [RHEA:21588]
Step 4 of 4: acetylornithine transaminase (EC 2.6.1.11). Genes: argD (GGR37_000016, A0A7W7A7B7)
  N(2)-acetyl-L-ornithine + 2-oxoglutarate = N-acetyl-L-glutamate 5-semialdehyde + L-glutamate [RHEA:18049]

Sub-pathway: carbamoyl phosphate from bicarbonate
Step 1 of 1: carbamoyl-phosphate synthase (glutamine-hydrolyzing) (EC 6.3.5.5). Genes: carA (GGR37_000894, A0A7W7EST1)
  hydrogencarbonate + L-glutamine + 2 ATP + H2O = carbamoyl phosphate + L-glutamate + 2 ADP + phosphate + 2 H(+) [RHEA:18633]
  L-glutamine + H2O = L-glutamate + NH4(+) [RHEA:15889]
Step 1 of 1: carbamoyl-phosphate synthase (glutamine-hydrolyzing) (EC 6.3.5.5); carbamoyl-phosphate synthase (ammonia) (EC 6.3.4.16). Genes: carB (GGR37_000896, A0A7W7EUT4)
  hydrogencarbonate + L-glutamine + 2 ATP + H2O = carbamoyl phosphate + L-glutamate + 2 ADP + phosphate + 2 H(+) [RHEA:18633]
  hydrogencarbonate + NH4(+) + 2 ATP = carbamoyl phosphate + 2 ADP + phosphate + 2 H(+) [RHEA:18029]

Sub-pathway: L-arginine from L-ornithine and carbamoyl phosphate
Step 2 of 3: argininosuccinate synthase (EC 6.3.4.5). Genes: argG (GGR37_000655, A0A7W7ESY0)
  L-citrulline + L-aspartate + ATP = 2-(N(omega)-L-arginino)succinate + AMP + diphosphate + H(+) [RHEA:10932]
Step 3 of 3: argininosuccinate lyase (EC 4.3.2.1). Genes: argH (GGR37_001192, A0A7W7ET19)
  2-(N(omega)-L-arginino)succinate = fumarate + L-arginine [RHEA:24020]
